Clusters of the STRING functional association network
Organism: Dentipellis fragilis
Each line gives the genes, then the name.

EVG20_g10785 (GH16 domain-containing protein); EVG20_g9967 (GH16 domain-containing protein); EVG20_g9447 (Uncharacterized protein); EVG20_g9436 (Uncharacterized protein); EVG20_g9667 (GH16 domain-containing protein); EVG20_g6115 (Uncharacterized protein); EVG20_g5729 (Uncharacterized protein); EVG20_g5481 (GH16 domain-containing protein); EVG20_g5090 (Uncharacterized protein); EVG20_g173 (GH16 domain-containing protein) -> Beta-glucan synthesis-associated protein Skn1/Kre6/Sbg1, and Regulation of telomere maintenance
EVG20_g9967 (GH16 domain-containing protein); EVG20_g9447 (Uncharacterized protein); EVG20_g6115 (Uncharacterized protein); EVG20_g5729 (Uncharacterized protein); EVG20_g5090 (Uncharacterized protein) -> Mixed, incl. Regulation of telomere maintenance, and Beta-glucan synthesis-associated protein Skn1/Kre6/Sbg1
EVG20_g10895 (Uncharacterized protein); EVG20_g9927 (Uncharacterized protein); EVG20_g7254 (Uncharacterized protein); EVG20_g6835 (Uncharacterized protein); EVG20_g1329 (Uncharacterized protein) -> Metalloprotease DUBs, and Lon protease, N-terminal domain superfamily
EVG20_g11615 (Hexosyltransferase); EVG20_g11209 (GST N-terminal domain-containing protein); EVG20_g9236 (Uncharacterized protein); EVG20_g7741 (Ricin B-type lectin domain-containing protein); EVG20_g3914 (Uncharacterized protein); EVG20_g2256 (TPR_REGION domain-containing protein) -> Exomer complex, and Lewis blood group biosynthesis
EVG20_g10906 (MgtE domain-containing protein); EVG20_g9982 (Uncharacterized protein); EVG20_g9972 (RNA12 domain-containing protein); EVG20_g7874 (Letm1 RBD domain-containing protein); EVG20_g1695 (Magnesium transporter) -> CorA-like Mg2+ transporter protein, and LETM1/MDM38-like
EVG20_g10766 (Uncharacterized protein); EVG20_g11293 (Aminotran_1_2 domain-containing protein); EVG20_g10217 (Uncharacterized protein); EVG20_g9913 (Uncharacterized protein); EVG20_g9285 (Uncharacterized protein); EVG20_g9517 (Uncharacterized protein); EVG20_g9195 (Uncharacterized protein); EVG20_g9318 (Histone H2B); EVG20_g8918 (Uncharacterized protein); EVG20_g8607 (Uncharacterized protein); EVG20_g8445 (Uncharacterized protein); EVG20_g8294 (GPI mannosyltransferase 2); EVG20_g8637 (GPI mannosyltransferase 1); EVG20_g8593 (Neutral ceramidase); EVG20_g7995 (Uncharacterized protein); EVG20_g7769 (Uncharacterized protein); EVG20_g8190 (Ceramidse_alk_C domain-containing protein); EVG20_g7550 (Dolichol phosphate-mannose biosynthesis regulatory protein); EVG20_g7723 (BSD domain-containing protein); EVG20_g7244 (Mannosyltransferase); EVG20_g7410 (Fatty acid hydroxylase domain-containing protein); EVG20_g6328 (Endo/exonuclease/phosphatase domain-containing protein); EVG20_g6464 (Aminotran_1_2 domain-containing protein); EVG20_g6045 (Glycos_transf_1 domain-containing protein); EVG20_g5987 (Glycos_transf_1 domain-containing protein); EVG20_g5941 (TLC domain-containing protein); EVG20_g5715 (Aminotran_1_2 domain-containing protein); EVG20_g5939 (TLC domain-containing protein); EVG20_g5210 (Uncharacterized protein); EVG20_g5364 (Metallophos domain-containing protein); EVG20_g5334 (PIG-P domain-containing protein); ALG14 (UDP-N-acetylglucosamine transferase subunit ALG14); EVG20_g4185 (Uncharacterized protein); EVG20_g5012 (Uncharacterized protein); EVG20_g5475 (Uncharacterized protein); EVG20_g4932 (Sphingolipid delta(4)-desaturase); EVG20_g4144 (Endopolyphosphatase); EVG20_g4061 (Uncharacterized protein); EVG20_g3541 (AA_TRNA_LIGASE_II domain-containing protein); EVG20_g3727 (Dolichol-phosphate mannosyltransferase subunit 3); EVG20_g2681 (Uncharacterized protein); EVG20_g2798 (Uncharacterized protein); EVG20_g3024 (Uncharacterized protein); EVG20_g2096 (Metallophos domain-containing protein); EVG20_g2909 (GPI inositol-deacylase); EVG20_g2086 (Sec3-PIP2_bind domain-containing protein); EVG20_g2626 (Uncharacterized protein); EVG20_g2335 (Uncharacterized protein); EVG20_g1685 (Uncharacterized protein); EVG20_g1485 (Uncharacterized protein); EVG20_g1053 (Uncharacterized protein); EVG20_g1110 (Beta-hexosaminidase); EVG20_g2336 (Uncharacterized protein); EVG20_g2251 (acidPPc domain-containing protein); EVG20_g957 (Uncharacterized protein); EVG20_g637 (DAGKc domain-containing protein); EVG20_g483 (Post-GPI attachment to proteins factor 3); EVG20_g176 (Uncharacterized protein); EVG20_g656 (Uncharacterized protein) -> Membrane lipid biosynthetic process, and Calcineurin-like phosphoesterase
EVG20_g10766 (Uncharacterized protein); EVG20_g11293 (Aminotran_1_2 domain-containing protein); EVG20_g10217 (Uncharacterized protein); EVG20_g9913 (Uncharacterized protein); EVG20_g9285 (Uncharacterized protein); EVG20_g9517 (Uncharacterized protein); EVG20_g9195 (Uncharacterized protein); EVG20_g8918 (Uncharacterized protein); EVG20_g8607 (Uncharacterized protein); EVG20_g8445 (Uncharacterized protein); EVG20_g8294 (GPI mannosyltransferase 2); EVG20_g8637 (GPI mannosyltransferase 1); EVG20_g7995 (Uncharacterized protein); EVG20_g7550 (Dolichol phosphate-mannose biosynthesis regulatory protein); EVG20_g7244 (Mannosyltransferase); EVG20_g6045 (Glycos_transf_1 domain-containing protein); EVG20_g5987 (Glycos_transf_1 domain-containing protein); EVG20_g5210 (Uncharacterized protein); EVG20_g5334 (PIG-P domain-containing protein); ALG14 (UDP-N-acetylglucosamine transferase subunit ALG14); EVG20_g4185 (Uncharacterized protein); EVG20_g5475 (Uncharacterized protein); EVG20_g4061 (Uncharacterized protein); EVG20_g3541 (AA_TRNA_LIGASE_II domain-containing protein); EVG20_g3727 (Dolichol-phosphate mannosyltransferase subunit 3); EVG20_g2681 (Uncharacterized protein); EVG20_g2798 (Uncharacterized protein); EVG20_g3024 (Uncharacterized protein); EVG20_g2909 (GPI inositol-deacylase); EVG20_g2626 (Uncharacterized protein); EVG20_g2335 (Uncharacterized protein); EVG20_g1485 (Uncharacterized protein); EVG20_g1053 (Uncharacterized protein); EVG20_g1110 (Beta-hexosaminidase); EVG20_g2336 (Uncharacterized protein); EVG20_g176 (Uncharacterized protein) -> Post-translational modification: synthesis of GPI-anchored proteins, and 3-keto-sphinganine metabolic process
EVG20_g11293 (Aminotran_1_2 domain-containing protein); EVG20_g10217 (Uncharacterized protein); EVG20_g9913 (Uncharacterized protein); EVG20_g9195 (Uncharacterized protein); EVG20_g8607 (Uncharacterized protein); EVG20_g8294 (GPI mannosyltransferase 2); EVG20_g8637 (GPI mannosyltransferase 1); EVG20_g7995 (Uncharacterized protein); EVG20_g7244 (Mannosyltransferase); EVG20_g5210 (Uncharacterized protein); EVG20_g4061 (Uncharacterized protein); EVG20_g3541 (AA_TRNA_LIGASE_II domain-containing protein); EVG20_g2681 (Uncharacterized protein); EVG20_g2798 (Uncharacterized protein); EVG20_g3024 (Uncharacterized protein); EVG20_g2909 (GPI inositol-deacylase); EVG20_g2335 (Uncharacterized protein); EVG20_g1485 (Uncharacterized protein); EVG20_g1053 (Uncharacterized protein); EVG20_g1110 (Beta-hexosaminidase); EVG20_g2336 (Uncharacterized protein); EVG20_g176 (Uncharacterized protein) -> Glycosylphosphatidylinositol (GPI)-anchor biosynthesis, and 3-keto-sphinganine metabolic process
EVG20_g11293 (Aminotran_1_2 domain-containing protein); EVG20_g10217 (Uncharacterized protein); EVG20_g9913 (Uncharacterized protein); EVG20_g9195 (Uncharacterized protein); EVG20_g8607 (Uncharacterized protein); EVG20_g7995 (Uncharacterized protein); EVG20_g5210 (Uncharacterized protein); EVG20_g4061 (Uncharacterized protein); EVG20_g2681 (Uncharacterized protein); EVG20_g2798 (Uncharacterized protein); EVG20_g3024 (Uncharacterized protein); EVG20_g2909 (GPI inositol-deacylase); EVG20_g2335 (Uncharacterized protein); EVG20_g1485 (Uncharacterized protein); EVG20_g1053 (Uncharacterized protein); EVG20_g2336 (Uncharacterized protein); EVG20_g176 (Uncharacterized protein) -> Glycosylphosphatidylinositol (GPI)-anchor biosynthesis, and 3-keto-sphinganine metabolic process
EVG20_g9195 (Uncharacterized protein); EVG20_g8607 (Uncharacterized protein); EVG20_g4061 (Uncharacterized protein); EVG20_g2681 (Uncharacterized protein); EVG20_g2798 (Uncharacterized protein) -> Caspase complex
EVG20_g10217 (Uncharacterized protein); EVG20_g9913 (Uncharacterized protein); EVG20_g7995 (Uncharacterized protein); EVG20_g3024 (Uncharacterized protein); EVG20_g1485 (Uncharacterized protein); EVG20_g176 (Uncharacterized protein) -> 3-keto-sphinganine metabolic process, and GPI ethanolamine phosphate transferase 1
EVG20_g8294 (GPI mannosyltransferase 2); EVG20_g8637 (GPI mannosyltransferase 1); EVG20_g7244 (Mannosyltransferase); EVG20_g3541 (AA_TRNA_LIGASE_II domain-containing protein); EVG20_g1110 (Beta-hexosaminidase) -> Glycolipid mannosyltransferase activity, and TGS domain
EVG20_g10766 (Uncharacterized protein); EVG20_g9285 (Uncharacterized protein); EVG20_g9517 (Uncharacterized protein); EVG20_g8918 (Uncharacterized protein); EVG20_g8445 (Uncharacterized protein); EVG20_g7550 (Dolichol phosphate-mannose biosynthesis regulatory protein); EVG20_g6045 (Glycos_transf_1 domain-containing protein); EVG20_g5987 (Glycos_transf_1 domain-containing protein); EVG20_g5334 (PIG-P domain-containing protein); ALG14 (UDP-N-acetylglucosamine transferase subunit ALG14); EVG20_g4185 (Uncharacterized protein); EVG20_g5475 (Uncharacterized protein); EVG20_g3727 (Dolichol-phosphate mannosyltransferase subunit 3); EVG20_g2626 (Uncharacterized protein) -> Mixed, incl. Glycosyl transferases group 1, and glycosylphosphatidylinositol-N-acetylglucosaminyltransferase (GPI-GnT) complex
EVG20_g8918 (Uncharacterized protein); EVG20_g5987 (Glycos_transf_1 domain-containing protein); EVG20_g5334 (PIG-P domain-containing protein); EVG20_g5475 (Uncharacterized protein); EVG20_g2626 (Uncharacterized protein) -> glycosylphosphatidylinositol-N-acetylglucosaminyltransferase (GPI-GnT) complex, and Synthesis of glycosylphosphatidylinositol (GPI)
EVG20_g11383 (ULP_PROTEASE domain-containing protein); EVG20_g10769 (Uncharacterized protein); EVG20_g9740 (UDG domain-containing protein); EVG20_g9176 (UBIQUITIN_CONJUGAT_2 domain-containing protein); EVG20_g4980 (Ubiquitin-like domain-containing protein); EVG20_g4706 (Uncharacterized protein); EVG20_g4856 (Uncharacterized protein); EVG20_g1682 (Uncharacterized protein); EVG20_g782 (Phosphatidate cytidylyltransferase); EVG20_g1660 (Uncharacterized protein); EVG20_g175 (ULP_PROTEASE domain-containing protein) -> Protein sumoylation, and Ulp1 protease family, C-terminal catalytic domain
EVG20_g9285 (Uncharacterized protein); EVG20_g9517 (Uncharacterized protein); EVG20_g8445 (Uncharacterized protein); EVG20_g7550 (Dolichol phosphate-mannose biosynthesis regulatory protein); ALG14 (UDP-N-acetylglucosamine transferase subunit ALG14); EVG20_g3727 (Dolichol-phosphate mannosyltransferase subunit 3) -> Mixed, incl. Dolichol-phosphate-mannose synthase complex, and Glycosyl transferases group 1
EVG20_g11383 (ULP_PROTEASE domain-containing protein); EVG20_g10769 (Uncharacterized protein); EVG20_g9176 (UBIQUITIN_CONJUGAT_2 domain-containing protein); EVG20_g4980 (Ubiquitin-like domain-containing protein); EVG20_g1660 (Uncharacterized protein); EVG20_g175 (ULP_PROTEASE domain-containing protein) -> Protein sumoylation, and Ulp1 protease family, C-terminal catalytic domain
EVG20_g9318 (Histone H2B); EVG20_g8593 (Neutral ceramidase); EVG20_g7769 (Uncharacterized protein); EVG20_g8190 (Ceramidse_alk_C domain-containing protein); EVG20_g7410 (Fatty acid hydroxylase domain-containing protein); EVG20_g6328 (Endo/exonuclease/phosphatase domain-containing protein); EVG20_g5941 (TLC domain-containing protein); EVG20_g5939 (TLC domain-containing protein); EVG20_g5012 (Uncharacterized protein); EVG20_g4932 (Sphingolipid delta(4)-desaturase); EVG20_g4144 (Endopolyphosphatase); EVG20_g2096 (Metallophos domain-containing protein); EVG20_g2086 (Sec3-PIP2_bind domain-containing protein); EVG20_g1685 (Uncharacterized protein); EVG20_g2251 (acidPPc domain-containing protein); EVG20_g637 (DAGKc domain-containing protein) -> Sphingolipid metabolism
EVG20_g9318 (Histone H2B); EVG20_g8593 (Neutral ceramidase); EVG20_g8190 (Ceramidse_alk_C domain-containing protein); EVG20_g7410 (Fatty acid hydroxylase domain-containing protein); EVG20_g6328 (Endo/exonuclease/phosphatase domain-containing protein); EVG20_g5941 (TLC domain-containing protein); EVG20_g5939 (TLC domain-containing protein); EVG20_g4932 (Sphingolipid delta(4)-desaturase); EVG20_g2096 (Metallophos domain-containing protein); EVG20_g2086 (Sec3-PIP2_bind domain-containing protein); EVG20_g1685 (Uncharacterized protein) -> Ceramide metabolic process, and Sphingolipid delta-4 desaturase activity
EVG20_g9318 (Histone H2B); EVG20_g8593 (Neutral ceramidase); EVG20_g8190 (Ceramidse_alk_C domain-containing protein); EVG20_g7410 (Fatty acid hydroxylase domain-containing protein); EVG20_g5941 (TLC domain-containing protein); EVG20_g1685 (Uncharacterized protein) -> Ceramide catabolic process, and Lipid phosphorylation
EVG20_g11642 (Uncharacterized protein); EVG20_g11170 (alpha-1,2-Mannosidase); EVG20_g9492 (F-box domain-containing protein); EVG20_g9729 (CbamoylP_synth_lsu-like_ATP-bd domain-containing protein); EVG20_g8628 (alpha-1,2-Mannosidase); EVG20_g8578 (Uncharacterized protein); EVG20_g8230 (Uncharacterized protein); EVG20_g8052 (Uncharacterized protein); EVG20_g7892 (Mannosyltransferase); EVG20_g7836 (Uncharacterized protein); EVG20_g7963 (Uncharacterized protein); EVG20_g7791 (Uncharacterized protein); EVG20_g7810 (Uncharacterized protein); EVG20_g5893 (Uncharacterized protein); EVG20_g5894 (Uncharacterized protein); EVG20_g5315 (Uncharacterized protein); EVG20_g5766 (Uncharacterized protein); EVG20_g5429 (4HBT domain-containing protein); EVG20_g5034 (DinB_2 domain-containing protein); EVG20_g4214 (Uncharacterized protein); EVG20_g3884 (Dolichyl-diphosphooligosaccharide--protein glycosyltransferase subunit); EVG20_g3209 (Dolichyl-diphosphooligosaccharide--protein glycosyltransferase subunit); EVG20_g2882 (alpha-1,2-Mannosidase); EVG20_g2754 (Uncharacterized protein); EVG20_g1875 (Uncharacterized protein); EVG20_g1784 (Dolichol-phosphate mannosyltransferase subunit 1); EVG20_g2806 (Dolichyl-diphosphooligosaccharide--protein glycosyltransferase subunit); EVG20_g2204 (alpha-1,2-Mannosidase); EVG20_g1804 (Uncharacterized protein); EVG20_g1438 (Uncharacterized protein); EVG20_g1248 (Uncharacterized protein); EVG20_g264 (Alpha-1,3-glucosyltransferase); EVG20_g1260 (Gal_mutarotas_2 domain-containing protein); EVG20_g29 (Dolichyl-diphosphooligosaccharide--protein glycosyltransferase subunit); EVG20_g625 (Uncharacterized protein); EVG20_g78 (F-box domain-containing protein) -> N-Glycan biosynthesis, and MIR motif
EVG20_g11642 (Uncharacterized protein); EVG20_g9492 (F-box domain-containing protein); EVG20_g8578 (Uncharacterized protein); EVG20_g8230 (Uncharacterized protein); EVG20_g7892 (Mannosyltransferase); EVG20_g7836 (Uncharacterized protein); EVG20_g7963 (Uncharacterized protein); EVG20_g5766 (Uncharacterized protein); EVG20_g5429 (4HBT domain-containing protein); EVG20_g5034 (DinB_2 domain-containing protein); EVG20_g3884 (Dolichyl-diphosphooligosaccharide--protein glycosyltransferase subunit); EVG20_g3209 (Dolichyl-diphosphooligosaccharide--protein glycosyltransferase subunit); EVG20_g2754 (Uncharacterized protein); EVG20_g1875 (Uncharacterized protein); EVG20_g1784 (Dolichol-phosphate mannosyltransferase subunit 1); EVG20_g2806 (Dolichyl-diphosphooligosaccharide--protein glycosyltransferase subunit); EVG20_g1804 (Uncharacterized protein); EVG20_g1438 (Uncharacterized protein); EVG20_g1248 (Uncharacterized protein); EVG20_g264 (Alpha-1,3-glucosyltransferase); EVG20_g29 (Dolichyl-diphosphooligosaccharide--protein glycosyltransferase subunit); EVG20_g625 (Uncharacterized protein) -> Oligosaccharyltransferase complex, and Oligosaccharide-lipid intermediate biosynthetic process
EVG20_g9492 (F-box domain-containing protein); EVG20_g8578 (Uncharacterized protein); EVG20_g7892 (Mannosyltransferase); EVG20_g7836 (Uncharacterized protein); EVG20_g5429 (4HBT domain-containing protein); EVG20_g5034 (DinB_2 domain-containing protein); EVG20_g3884 (Dolichyl-diphosphooligosaccharide--protein glycosyltransferase subunit); EVG20_g3209 (Dolichyl-diphosphooligosaccharide--protein glycosyltransferase subunit); EVG20_g2754 (Uncharacterized protein); EVG20_g1875 (Uncharacterized protein); EVG20_g1784 (Dolichol-phosphate mannosyltransferase subunit 1); EVG20_g2806 (Dolichyl-diphosphooligosaccharide--protein glycosyltransferase subunit); EVG20_g1804 (Uncharacterized protein); EVG20_g1248 (Uncharacterized protein); EVG20_g264 (Alpha-1,3-glucosyltransferase); EVG20_g29 (Dolichyl-diphosphooligosaccharide--protein glycosyltransferase subunit); EVG20_g625 (Uncharacterized protein) -> Oligosaccharyltransferase complex, and Dolichol-linked oligosaccharide biosynthetic process
EVG20_g8578 (Uncharacterized protein); EVG20_g7836 (Uncharacterized protein); EVG20_g5034 (DinB_2 domain-containing protein); EVG20_g3884 (Dolichyl-diphosphooligosaccharide--protein glycosyltransferase subunit); EVG20_g3209 (Dolichyl-diphosphooligosaccharide--protein glycosyltransferase subunit); EVG20_g2754 (Uncharacterized protein); EVG20_g2806 (Dolichyl-diphosphooligosaccharide--protein glycosyltransferase subunit); EVG20_g1804 (Uncharacterized protein); EVG20_g1248 (Uncharacterized protein); EVG20_g29 (Dolichyl-diphosphooligosaccharide--protein glycosyltransferase subunit) -> Oligosaccharyltransferase complex
EVG20_g3884 (Dolichyl-diphosphooligosaccharide--protein glycosyltransferase subunit); EVG20_g3209 (Dolichyl-diphosphooligosaccharide--protein glycosyltransferase subunit); EVG20_g2754 (Uncharacterized protein); EVG20_g2806 (Dolichyl-diphosphooligosaccharide--protein glycosyltransferase subunit); EVG20_g29 (Dolichyl-diphosphooligosaccharide--protein glycosyltransferase subunit) -> Oligosaccharyltransferase complex
EVG20_g9492 (F-box domain-containing protein); EVG20_g7892 (Mannosyltransferase); EVG20_g1875 (Uncharacterized protein); EVG20_g1784 (Dolichol-phosphate mannosyltransferase subunit 1); EVG20_g625 (Uncharacterized protein) -> Dolichol-linked oligosaccharide biosynthetic process
EVG20_g11642 (Uncharacterized protein); EVG20_g8230 (Uncharacterized protein); EVG20_g7963 (Uncharacterized protein); EVG20_g5766 (Uncharacterized protein); EVG20_g1438 (Uncharacterized protein) -> MIR motif, and Protein N-acetylglucosaminyltransferase activity
EVG20_g11170 (alpha-1,2-Mannosidase); EVG20_g9729 (CbamoylP_synth_lsu-like_ATP-bd domain-containing protein); EVG20_g8628 (alpha-1,2-Mannosidase); EVG20_g8052 (Uncharacterized protein); EVG20_g7791 (Uncharacterized protein); EVG20_g7810 (Uncharacterized protein); EVG20_g5893 (Uncharacterized protein); EVG20_g5894 (Uncharacterized protein); EVG20_g5315 (Uncharacterized protein); EVG20_g4214 (Uncharacterized protein); EVG20_g2882 (alpha-1,2-Mannosidase); EVG20_g2204 (alpha-1,2-Mannosidase); EVG20_g1260 (Gal_mutarotas_2 domain-containing protein); EVG20_g78 (F-box domain-containing protein) -> N-glycan processing, and Galactose mutarotase-like
EVG20_g9729 (CbamoylP_synth_lsu-like_ATP-bd domain-containing protein); EVG20_g8052 (Uncharacterized protein); EVG20_g7791 (Uncharacterized protein); EVG20_g5894 (Uncharacterized protein); EVG20_g4214 (Uncharacterized protein) -> Glucosidase II complex, and Glucosidase 2 subunit beta-like
EVG20_g11170 (alpha-1,2-Mannosidase); EVG20_g8628 (alpha-1,2-Mannosidase); EVG20_g7810 (Uncharacterized protein); EVG20_g2882 (alpha-1,2-Mannosidase); EVG20_g2204 (alpha-1,2-Mannosidase) -> Mannosyl-oligosaccharide mannosidase activity
EVG20_g11104 (Uncharacterized protein); EVG20_g10782 (Uncharacterized protein); EVG20_g10431 (Uncharacterized protein); EVG20_g10148 (Glutamate decarboxylase); EVG20_g9901 (Uncharacterized protein); EVG20_g10159 (Uncharacterized protein); EVG20_g9470 (Uncharacterized protein); EVG20_g9116 (Uncharacterized protein); EVG20_g8842 (Uncharacterized protein); EVG20_g8465 (Glyco_transf_20 domain-containing protein); EVG20_g8694 (Uncharacterized protein); EVG20_g8417 (Glyco_transf_20 domain-containing protein); EVG20_g7917 (Uncharacterized protein); EVG20_g8343 (Uncharacterized protein); EVG20_g7628 (Trehalase); EVG20_g7602 (Uncharacterized protein); EVG20_g7871 (C2H2-type domain-containing protein); EVG20_g7335 (Aamy domain-containing protein); EVG20_g7713 (Uncharacterized protein); EVG20_g7202 (Glyco_transf_20 domain-containing protein); EVG20_g6845 (Uncharacterized protein); EVG20_g6844 (Uncharacterized protein); EVG20_g7130 (Uncharacterized protein); EVG20_g6850 (Alpha-1,4 glucan phosphorylase); EVG20_g6396 (Uncharacterized protein); EVG20_g5968 (Trehalase); EVG20_g5156 (Uncharacterized protein); EVG20_g5268 (Uncharacterized protein); EVG20_g4591 (Uncharacterized protein); EVG20_g5080 (Uncharacterized protein); EVG20_g3192 (ATP-dependent (S)-NAD(P)H-hydrate dehydratase); EVG20_g2050 (Uncharacterized protein); EVG20_g2007 (Uncharacterized protein); EVG20_g2671 (Uncharacterized protein); EVG20_g2008 (UTP--glucose-1-phosphate uridylyltransferase); EVG20_g1681 (Uncharacterized protein); EVG20_g2505 (Uncharacterized protein); EVG20_g1926 (Uncharacterized protein); EVG20_g799 (Uncharacterized protein); EVG20_g1643 (Glycogen [starch] synthase); EVG20_g305 (Uncharacterized protein); EVG20_g204 (Uncharacterized protein); EVG20_g879 (CBM20 domain-containing protein) -> Mixed, incl. Glycogen metabolism, and Trehalose metabolic process
EVG20_g11104 (Uncharacterized protein); EVG20_g10782 (Uncharacterized protein); EVG20_g10431 (Uncharacterized protein); EVG20_g10159 (Uncharacterized protein); EVG20_g9116 (Uncharacterized protein); EVG20_g8842 (Uncharacterized protein); EVG20_g8465 (Glyco_transf_20 domain-containing protein); EVG20_g8417 (Glyco_transf_20 domain-containing protein); EVG20_g7917 (Uncharacterized protein); EVG20_g7628 (Trehalase); EVG20_g7602 (Uncharacterized protein); EVG20_g7335 (Aamy domain-containing protein); EVG20_g7713 (Uncharacterized protein); EVG20_g7202 (Glyco_transf_20 domain-containing protein); EVG20_g6845 (Uncharacterized protein); EVG20_g6844 (Uncharacterized protein); EVG20_g6850 (Alpha-1,4 glucan phosphorylase); EVG20_g6396 (Uncharacterized protein); EVG20_g5968 (Trehalase); EVG20_g5156 (Uncharacterized protein); EVG20_g5268 (Uncharacterized protein); EVG20_g4591 (Uncharacterized protein); EVG20_g5080 (Uncharacterized protein); EVG20_g3192 (ATP-dependent (S)-NAD(P)H-hydrate dehydratase); EVG20_g2007 (Uncharacterized protein); EVG20_g2671 (Uncharacterized protein); EVG20_g2008 (UTP--glucose-1-phosphate uridylyltransferase); EVG20_g1681 (Uncharacterized protein); EVG20_g2505 (Uncharacterized protein); EVG20_g1926 (Uncharacterized protein); EVG20_g1643 (Glycogen [starch] synthase); EVG20_g204 (Uncharacterized protein); EVG20_g879 (CBM20 domain-containing protein) -> Glycogen metabolism, and Trehalose metabolic process
EVG20_g10431 (Uncharacterized protein); EVG20_g10159 (Uncharacterized protein); EVG20_g9116 (Uncharacterized protein); EVG20_g8842 (Uncharacterized protein); EVG20_g8465 (Glyco_transf_20 domain-containing protein); EVG20_g8417 (Glyco_transf_20 domain-containing protein); EVG20_g7917 (Uncharacterized protein); EVG20_g7628 (Trehalase); EVG20_g7602 (Uncharacterized protein); EVG20_g7335 (Aamy domain-containing protein); EVG20_g7713 (Uncharacterized protein); EVG20_g7202 (Glyco_transf_20 domain-containing protein); EVG20_g6844 (Uncharacterized protein); EVG20_g6850 (Alpha-1,4 glucan phosphorylase); EVG20_g5968 (Trehalase); EVG20_g5268 (Uncharacterized protein); EVG20_g5080 (Uncharacterized protein); EVG20_g3192 (ATP-dependent (S)-NAD(P)H-hydrate dehydratase); EVG20_g2007 (Uncharacterized protein); EVG20_g2671 (Uncharacterized protein); EVG20_g2008 (UTP--glucose-1-phosphate uridylyltransferase); EVG20_g1681 (Uncharacterized protein); EVG20_g2505 (Uncharacterized protein); EVG20_g1926 (Uncharacterized protein); EVG20_g1643 (Glycogen [starch] synthase); EVG20_g204 (Uncharacterized protein); EVG20_g879 (CBM20 domain-containing protein) -> Glycogen metabolism, and Trehalose metabolic process
EVG20_g10159 (Uncharacterized protein); EVG20_g8842 (Uncharacterized protein); EVG20_g8465 (Glyco_transf_20 domain-containing protein); EVG20_g8417 (Glyco_transf_20 domain-containing protein); EVG20_g7628 (Trehalase); EVG20_g7602 (Uncharacterized protein); EVG20_g7335 (Aamy domain-containing protein); EVG20_g7713 (Uncharacterized protein); EVG20_g7202 (Glyco_transf_20 domain-containing protein); EVG20_g6850 (Alpha-1,4 glucan phosphorylase); EVG20_g5968 (Trehalase); EVG20_g5080 (Uncharacterized protein); EVG20_g3192 (ATP-dependent (S)-NAD(P)H-hydrate dehydratase); EVG20_g2007 (Uncharacterized protein); EVG20_g2671 (Uncharacterized protein); EVG20_g2008 (UTP--glucose-1-phosphate uridylyltransferase); EVG20_g1681 (Uncharacterized protein); EVG20_g2505 (Uncharacterized protein); EVG20_g1643 (Glycogen [starch] synthase); EVG20_g204 (Uncharacterized protein); EVG20_g879 (CBM20 domain-containing protein) -> Glycogen metabolic process, and Trehalose metabolic process
